Glycine, serine, alanine, and threonine metabolism in Murdochiella massiliensis CSUR P1987
Subsystem of AGORA2 Murdochiella massiliensis CSUR P1987, a genome-scale metabolic model of Murdochiella massiliensis CSUR P1987, version 2.01. It holds 12 reactions and 11 genes.
Reactions are grouped by the subsystem they have in other AGORA2 strains.

1. aspartate kinase, irreversible
   L-aspartate + ATP => 4-Phospho-L-aspartate + ADP  (cytoplasm)
   Genes: BN3910_RS03125

2. aspartate-semialdehyde dehydrogenase, EC 1.2.1.11
   L-Aspartate 4-semialdehyde + Nicotinamide adenine dinucleotide phosphate + hydrogenphosphate <=> 4-Phospho-L-aspartate + proton + Nicotinamide adenine dinucleotide phosphate - reduced  (cytoplasm)
   Genes: BN3910_RS03120

3. glycine cleavage complex, EC 2.1.2.10
   S-Aminomethyldihydrolipoylprotein + 5,6,7,8-Tetrahydrofolate => Dihydrolipolprotein + 5,10-Methylenetetrahydrofolate + Ammonium  (cytoplasm)
   Genes: BN3910_RS03415

4. homoserine dehydrogenase (NADH), EC 1.1.1.3
   L-homoserine + Nicotinamide adenine dinucleotide <=> L-Aspartate 4-semialdehyde + proton + Nicotinamide adenine dinucleotide - reduced  (cytoplasm)
   Genes: BN3910_RS03115

5. homoserine dehydrogenase (NADPH), EC 1.1.1.3
   L-homoserine + Nicotinamide adenine dinucleotide phosphate <=> L-Aspartate 4-semialdehyde + proton + Nicotinamide adenine dinucleotide phosphate - reduced  (cytoplasm)
   Genes: BN3910_RS03115

6. homoserine kinase, EC 2.7.1.39
   ATP + L-homoserine => ADP + proton + O-phosphonato-L-homoserine(2-)  (cytoplasm)
   Genes: BN3910_RS03105

7. Threonine Synthase, EC 4.2.3.1
   Water + O-phosphonato-L-homoserine(2-) => hydrogenphosphate + L-threonine  (cytoplasm)
   Genes: BN3910_RS03110

8. Threonine Aldolase, EC 4.1.2.5
   L-threonine <=> Acetaldehyde + Glycine  (cytoplasm)
   Genes: BN3910_RS04165

9. glycine C-acetyltransferase, EC 2.3.1.29
   Acetyl-CoA + Glycine <=> L-2-amino-3-oxobutanoic acid + Coenzyme A  (cytoplasm)
   Genes: BN3910_RS04905

10. L-threonine dehydrogenase, EC 1.1.1.103
   Nicotinamide adenine dinucleotide + L-threonine => L-2-amino-3-oxobutanoic acid + proton + Nicotinamide adenine dinucleotide - reduced  (cytoplasm)
   Genes: BN3910_RS04910

11. 3-Phospho-D-glycerateNAD+ 2-oxidoreductase, EC 1.1.1.95
   3-Phospho-D-glycerate + Nicotinamide adenine dinucleotide <=> 3-phosphonatooxypyruvate(3-) + proton + Nicotinamide adenine dinucleotide - reduced  (cytoplasm)
   Genes: BN3910_RS06750 or BN3910_RS06955

12. L-allo-Threonine Aldolase
   L-Allo-threonine => Acetaldehyde + Glycine  (cytoplasm)
   Genes: BN3910_RS04165

Genes: BN3910_RS03120, BN3910_RS03125, BN3910_RS03415, BN3910_RS04905, BN3910_RS03115, BN3910_RS03105, BN3910_RS06750, BN3910_RS06955, BN3910_RS04165, BN3910_RS04910, BN3910_RS03110